# Protein modification > glycosylation > N-linked glycosylation > complex N-glycan maturation > class-II glucosidase II heterodimer

Organism: Brachypodium distachyon
Source: MapMan bin assignment (PLAZA 5.0)

Protein modification > glycosylation > N-linked glycosylation > complex N-glycan maturation > class-II glucosidase II heterodimer > subunit alpha (1):
LOC100830771

Protein modification > glycosylation > N-linked glycosylation > complex N-glycan maturation > class-II glucosidase II heterodimer > subunit beta (1):
LOC100826220

Identifier: 18.1.1.6.2
Parent bin: Protein modification > glycosylation > N-linked glycosylation > complex N-glycan maturation
Child terms with annotated genes: Protein modification > glycosylation > N-linked glycosylation > complex N-glycan maturation > class-II glucosidase II heterodimer > subunit alpha (1); Protein modification > glycosylation > N-linked glycosylation > complex N-glycan maturation > class-II glucosidase II heterodimer > subunit beta (1)
